Cysteine Metabolism in Magnetospirillum gryphiswaldense MSR 1 v2
Subsystem of EMBL GEMs Magnetospirillum gryphiswaldense MSR 1 v2, a genome-scale metabolic model of Magnetospirillum gryphiswaldense MSR 1 v2. It holds 11 reactions and 21 genes.
The model file names no subsystems; reactions are grouped by the subsystem or pathway that their identifiers have in BiGG, VMH, KEGG or MetaCyc, so a group may be only a fragment of its pathway.

1. Alanyl aminopeptidase (cys-gly) (AMPTASECG), EC 3.4.13.18
   Cys-Gly + H2O → L-Cysteine + Glycine  (cytosol)
   Genes: WP_024079627.1 or WP_024082130.1 or WP_024082135.1

2. Cysteine Desulfhydrase (CYSDS), EC 4.4.1.8
   L-Cysteine + H2O → Hydrogen sulfide + Ammonium + Pyruvate  (cytosol)
   Genes: WP_024078752.1

3. Cysteine synthase (CYSS), EC 2.5.1.65
   O-Acetyl-L-serine + Hydrogen sulfide → Acetate + L-Cysteine + H+  (cytosol)
   Genes: WP_024078650.1 or WP_024079946.1 or WP_024081052.1

4. Cysteine desulfurase (CYSDSF)
   L-Cysteine → L-Alanine + Sulfur  (cytosol)
   Genes: WP_024079627.1

5. Sulfate adenyltransferase (SADT2), EC 2.7.7.4
   ATP + GTP + H2O + Sulfate → Adenosine 5'-phosphosulfate + GDP + Phosphate + Diphosphate  (cytosol)
   Genes: WP_024078283.1 or (WP_024080500.1 and WP_041633952.1)

6. Adenylyl-sulfate kinase (ADSK), EC 2.7.1.25
   Adenosine 5'-phosphosulfate + ATP → ADP + H+ + 3'-Phosphoadenylyl sulfate  (cytosol)
   Genes: WP_024078861.1 or WP_024081575.1

7. Phosphoadenylyl-sulfate reductase (thioredoxin) (PAPSR), EC 1.8.4.8
   3'-Phosphoadenylyl sulfate + Reduced thioredoxin → 2 H+ + Adenosine 3',5'-bisphosphate + Sulfite + Oxidized thioredoxin  (cytosol)
   Genes: WP_024078726.1 or WP_024081497.1 or WP_084028004.1

8. 3',5'-bisphosphate nucleotidase (BPNT), EC 3.1.3.7
   H2O + Adenosine 3',5'-bisphosphate → AMP + Phosphate  (cytosol)
   Genes: WP_024079295.1 or WP_052589137.1

9. Phosphoadenylyl-sulfate reductase (glutaredoxin) (PAPSR2), EC 1.8.4.8
   Glutaredoxin (reduced) + 3'-Phosphoadenylyl sulfate → Glutaredoxin (oxidized) + 2 H+ + Adenosine 3',5'-bisphosphate + Sulfite  (cytosol)
   Genes: WP_024079799.1 or WP_024081720.1

10. Serine O-acetyltransferase (SERAT), EC 2.3.1.30
   Acetyl-CoA + L-Serine ⇌ O-Acetyl-L-serine + CoA  (cytosol)
   Genes: WP_024079630.1

11. O-acetyl-L-serine sulfhydrylase (SLCYSS), EC 2.5.1.47
   O-Acetyl-L-serine + Thiosulfate → Acetate + S-Sulfo-L-cysteine  (cytosol)
   Genes: WP_024082209.1

Genes: WP_024078861.1, WP_024081575.1, WP_024079627.1, WP_024082130.1, WP_024082135.1, WP_024079295.1, WP_052589137.1, WP_024078752.1, WP_024078650.1, WP_024079946.1, WP_024081052.1, WP_024078726.1, WP_024081497.1, WP_084028004.1, WP_024079799.1, WP_024081720.1, WP_024078283.1, WP_024080500.1, WP_041633952.1, WP_024079630.1, WP_024082209.1